# Valine, leucine and isoleucine biosynthesis - Spirosoma endbachense
KEGG pathway senf00290
Organism: Spirosoma endbachense (Prokaryotes > Bacteria > Bacteroidota > Spirosoma)
Genes are placed on KEGG's reference pathway by orthology. The organism may not use every step.
Class: Metabolism > Amino acid metabolism

[Valine/isoleucine biosynthesis, pyruvate => valine / 2-oxobutanoate => isoleucine (module M00019, complete in this genome)]
Step 1: Pyruvate => (S)-2-Acetolactate. (S)-2-Acetolactate + CO2 <=> 2 Pyruvate (R00226, EC 2.2.1.6). Catalysed by acetolactate synthase I/II/III large subunit: ilvB (GJR95_11365); acetolactate synthase I/III small subunit: ilvN (GJR95_11370).
Step 2: (S)-2-Acetolactate <=> 3-Hydroxy-3-methyl-2-oxobutanoic acid (R05071, EC 1.1.1.86). Catalysed by ketol-acid reductoisomerase: ilvC (GJR95_11375).
Step 3: 3-Hydroxy-3-methyl-2-oxobutanoic acid <=> (R)-2,3-Dihydroxy-3-methylbutanoate. (R)-2,3-Dihydroxy-3-methylbutanoate + NADP+ <=> 3-Hydroxy-3-methyl-2-oxobutanoic acid + NADPH + H+ (R04440, EC 1.1.1.86). Catalysed by ketol-acid reductoisomerase: ilvC.
* Alternative to steps 2-3: (S)-2-Acetolactate => (R)-2,3-Dihydroxy-3-methylbutanoate. (R)-2,3-Dihydroxy-3-methylbutanoate + NADP+ <=> (S)-2-Acetolactate + NADPH + H+ (R04439, EC 1.1.1.86). Catalysed by ketol-acid reductoisomerase: ilvC.
Step 4: (R)-2,3-Dihydroxy-3-methylbutanoate => 3-Methyl-2-oxobutanoic acid. (R)-2,3-Dihydroxy-3-methylbutanoate <=> 3-Methyl-2-oxobutanoic acid + H2O (R04441, EC 4.2.1.9). Catalysed by dihydroxy-acid dehydratase: ilvD (GJR95_11360).
Step 5: 3-Methyl-2-oxobutanoic acid => L-Valine. L-Valine + 2-Oxoglutarate <=> 3-Methyl-2-oxobutanoic acid + L-Glutamate (R01214, EC 2.6.1.42). Catalysed by branched-chain amino acid aminotransferase: GJR95_03300, GJR95_30540, GJR95_34695.
Step 6: New starting compound: 2-Oxobutanoate => (S)-2-Aceto-2-hydroxybutanoate. Pyruvate + 2-Oxobutanoate <=> (S)-2-Aceto-2-hydroxybutanoate + CO2 (R08648, EC 2.2.1.6). Catalysed by acetolactate synthase I/II/III large subunit: ilvB; acetolactate synthase I/III small subunit: ilvN.
Step 7: (S)-2-Aceto-2-hydroxybutanoate <=> (R)-3-Hydroxy-3-methyl-2-oxopentanoate (R05069, EC 1.1.1.86). Catalysed by ketol-acid reductoisomerase: ilvC.
Step 8: (R)-3-Hydroxy-3-methyl-2-oxopentanoate <=> (R)-2,3-Dihydroxy-3-methylpentanoate. (R)-2,3-Dihydroxy-3-methylpentanoate + NADP+ <=> (R)-3-Hydroxy-3-methyl-2-oxopentanoate + NADPH + H+ (R05068, EC 1.1.1.86). Catalysed by ketol-acid reductoisomerase: ilvC.
Step 9: (R)-2,3-Dihydroxy-3-methylpentanoate => (S)-3-Methyl-2-oxopentanoic acid. (R)-2,3-Dihydroxy-3-methylpentanoate <=> (S)-3-Methyl-2-oxopentanoic acid + H2O (R05070, EC 4.2.1.9). Catalysed by dihydroxy-acid dehydratase: ilvD.
Step 10: (S)-3-Methyl-2-oxopentanoic acid => L-Isoleucine. L-Isoleucine + 2-Oxoglutarate <=> (S)-3-Methyl-2-oxopentanoic acid + L-Glutamate (R02199, EC 2.6.1.42). Catalysed by branched-chain amino acid aminotransferase: GJR95_03300, GJR95_30540, GJR95_34695.

[Isoleucine biosynthesis, pyruvate => 2-oxobutanoate (module M00535, complete in this genome)]
Step 1: Pyruvate => (R)-2-Methylmalate. Acetyl-CoA + Pyruvate + H2O <=> (R)-2-Methylmalate + CoA (R07399, EC 2.3.3.21). Catalysed by (R)-citramalate synthase: GJR95_11410.
Step 2: (R)-2-Methylmalate => 2-Methylmaleate. (R)-2-Methylmalate <=> 2-Methylmaleate + H2O (R03896, EC 4.2.1.35). Catalysed by 3-isopropylmalate/(R)-2-methylmalate dehydratase large subunit: leuC (GJR95_11400); 3-isopropylmalate/(R)-2-methylmalate dehydratase small subunit: leuD (GJR95_11405).
Step 3: 2-Methylmaleate => D-erythro-3-Methylmalate. 2-Methylmaleate + H2O <=> D-erythro-3-Methylmalate (R03898, EC 4.2.1.35). Catalysed by 3-isopropylmalate/(R)-2-methylmalate dehydratase large subunit: leuC; 3-isopropylmalate/(R)-2-methylmalate dehydratase small subunit: leuD.
Step 4: D-erythro-3-Methylmalate => 2-Oxobutanoate. 2-Oxobutanoate + CO2 + NADH + H+ <=> D-erythro-3-Methylmalate + NAD+ (R00994, EC 1.1.1.85). Catalysed by 3-isopropylmalate dehydrogenase: leuB (GJR95_11415), leuB (GJR95_18310).

[Leucine biosynthesis, 2-oxoisovalerate => 2-oxoisocaproate (module M00432, complete in this genome)]
Step 1: 3-Methyl-2-oxobutanoic acid + Acetyl-CoA => alpha-Isopropylmalate. alpha-Isopropylmalate + CoA <=> Acetyl-CoA + 3-Methyl-2-oxobutanoic acid + H2O (R01213, EC 2.3.3.13). Catalysed by 2-isopropylmalate synthase: GJR95_11420.
Step 2: alpha-Isopropylmalate <=> (2R,3S)-3-Isopropylmalate. alpha-Isopropylmalate <=> 2-Isopropylmaleate + H2O (R03968, EC 4.2.1.33). Catalysed by 3-isopropylmalate/(R)-2-methylmalate dehydratase large subunit: leuC; 3-isopropylmalate/(R)-2-methylmalate dehydratase small subunit: leuD. Then: (2R,3S)-3-Isopropylmalate <=> 2-Isopropylmaleate + H2O (R04001, EC 4.2.1.33). Catalysed by 3-isopropylmalate/(R)-2-methylmalate dehydratase large subunit: leuC; 3-isopropylmalate/(R)-2-methylmalate dehydratase small subunit: leuD.
Step 3: (2R,3S)-3-Isopropylmalate => 4-Methyl-2-oxopentanoate. (2R,3S)-3-Isopropylmalate + NAD+ <=> (2S)-2-Isopropyl-3-oxosuccinate + NADH + H+ (R04426, EC 1.1.1.85). Catalysed by 3-isopropylmalate dehydrogenase: leuB. Then: 4-Methyl-2-oxopentanoate + CO2 <=> (2S)-2-Isopropyl-3-oxosuccinate (R01652). Non-enzymatic.

[Further reactions]
* L-Threonine => 2-Oxobutanoate. L-Threonine <=> 2-Oxobutanoate + Ammonia (R00996, EC 4.3.1.19). Catalysed by threonine dehydratase: ilvA (GJR95_11380).
* 3-Methyl-2-oxobutanoic acid <=> L-Valine. L-Valine + Pyruvate <=> 3-Methyl-2-oxobutanoic acid + L-Alanine (R01215, EC 2.6.1.66). Catalysed by alanine-synthesizing transaminase: GJR95_06955.
* L-Leucine <=> 4-Methyl-2-oxopentanoate. L-Leucine + 2-Oxoglutarate <=> 4-Methyl-2-oxopentanoate + L-Glutamate (R01090, EC 2.6.1.42). Catalysed by branched-chain amino acid aminotransferase: GJR95_03300, GJR95_30540, GJR95_34695.

[Modules complete in this genome]
* Valine/isoleucine biosynthesis, pyruvate => valine / 2-oxobutanoate => isoleucine (M00019)
* Isoleucine biosynthesis, pyruvate => 2-oxobutanoate (M00535)
* Isoleucine biosynthesis, threonine => 2-oxobutanoate => isoleucine (M00570)
* Leucine biosynthesis, 2-oxoisovalerate => 2-oxoisocaproate (M00432)
